GMP biosynthesis in Ophiocordyceps australis

Class: Purine metabolism. Proteins placed by automatic annotation (unreviewed entries).

Sub-pathway: GMP from XMP (L-Gln route)
Step 1 of 1: GMP synthase (glutamine-hydrolyzing) (EC 6.3.5.2). Genes: CDD82_5985 (A0A2C5XHC2), CDD81_2038 (A0A2C5YDB3)
  XMP + L-glutamine + ATP + H2O = GMP + L-glutamate + AMP + diphosphate + 2 H(+) [RHEA:11680]
